A KEGG organism pathway
Organism: Candidatus Nanopusillus acidilobi (Prokaryotes > Archaea > Nanobdellota > Nanopusillus)
Genes are placed on KEGG's reference pathway by orthology. The organism may not use every step.
Only part of this genome's gene assignments is listed here.

Genes
  Nps_00945: translation initiation factor 6 [K03264]
  Nps_01860: ribonuclease P protein subunit POP4 [K03538; EC 3.1.26.5]
  Nps_03400: nucleolar GTP-binding protein [K06943]
  Nps_02055: H/ACA ribonucleoprotein complex subunit 3 [K11130]
  Nps_00395: ribosome maturation protein SDO1 [K14574]
  Nps_01150: adenylate kinase [K18532; EC 2.7.4.3]

The pathway described above: Ribosome biogenesis in eukaryotes - Candidatus Nanopusillus acidilobi
KEGG pathway naa03008
Class: Genetic Information Processing > Translation
